Organism: Fulvimarina manganoxydans. Proteins placed by automatic annotation (unreviewed entries).

Member: preQ1 synthase (EC 1.7.1.13). Genes: queF (SAMN06297251_11796, A0A1W2DSV7)
  7-aminomethyl-7-carbaguanine + 2 NADP(+) = 7-cyano-7-carbaguanine + 2 NADPH + 3 H(+) [RHEA:13409]
Member: tRNA-guanosine(34) preQ1 transglycosylase (EC 2.4.2.29). Genes: tgt (SAMN06297251_101444, A0A1W1YL75)
  7-aminomethyl-7-carbaguanine + guanosine(34) in tRNA = 7-aminomethyl-7-carbaguanosine(34) in tRNA + guanine [RHEA:24104]
Member: S-adenosylmethionine:tRNA ribosyltransferase-isomerase (EC 2.4.99.17). Genes: queA (SAMN06297251_101445, A0A1W1YLD9)
  7-aminomethyl-7-carbaguanosine(34) in tRNA + S-adenosyl-L-methionine = epoxyqueuosine(34) in tRNA + adenine + L-methionine + 2 H(+) [RHEA:32155]
Member: epoxyqueuosine reductase (EC 1.17.99.6). Genes: queG (SAMN06297251_1105, A0A1W2CG56)
  epoxyqueuosine(34) in tRNA + AH2 = queuosine(34) in tRNA + A + H2O [RHEA:32159]

Pathway: tRNA-queuosine biosynthesis (trna modification) in Fulvimarina manganoxydans.
